One subsystem of EMBL GEMs Pseudooceanicola atlanticus 22II s11g, a genome-scale metabolic model of Pseudooceanicola atlanticus 22II s11g: 3 reactions and 5 genes.
The model file names no subsystems; reactions are grouped by the subsystem or pathway that their identifiers have in BiGG, VMH, KEGG or MetaCyc, so a group may be only a fragment of its pathway.

- Choline + NAD+ => Betaine aldehyde + H+ + NADH in the cytosol. Choline dehydrogenase (EC 1.1.1.1), encoded by betA.
- D-Alanine + H2O + O2 => Hydrogen peroxide + Ammonium + Pyruvate in the cytosol. D amino acid oxidase (EC 1.4.3.3), encoded by HF937_RS07865.
- L-Alanine + Reduced glutathione => Cys-Gly + 5 L Glutamyl L alanine in the cytosol. G glutamyltransferase (EC 2.3.2.2), encoded by HF937_RS07455 or (HF937_RS07815 and ggt).

Genes: betA, HF937_RS07865, HF937_RS07455, HF937_RS07815, ggt

Subsystem: Other Amino Acid Metabolism